Transport in Legionella fallonii LLAP 10
Subsystem of EMBL GEMs Legionella fallonii LLAP 10, a genome-scale metabolic model of Legionella fallonii LLAP 10. It holds 39 reactions and 31 genes.
The model file names no subsystems; reactions are grouped by the subsystem or pathway that their identifiers have in BiGG, VMH, KEGG or MetaCyc, so a group may be only a fragment of its pathway.

1. 2 Phosphoglycolate transport inout via proton symport
   H+ [extracellular space] + 2-Phosphoglycolate [extracellular space] <=> 2-Phosphoglycolate [cytosol] + H+ [cytosol]

2. L-arabinose transport via proton symport
   L-Arabinose [extracellular space] + H+ [extracellular space] <=> L-Arabinose [cytosol] + H+ [cytosol]
   Genes: WP_045096454.1 or WP_084602136.1

3. Cadmium transport out via ABC system, EC 3.6.3.46
   ATP [cytosol] + Cadmium [cytosol] + H2O [cytosol] => ADP [cytosol] + H+ [cytosol] + Phosphate [cytosol] + Cadmium [extracellular space]
   Genes: WP_045096208.1

4. Cadminum transport out via antiport
   Cadmium [cytosol] + H+ [extracellular space] + Potassium [extracellular space] => H+ [cytosol] + Potassium [cytosol] + Cadmium [extracellular space]
   Genes: WP_045097857.1

5. Citrate transport in via Ni complex
   Citrate [extracellular space] + H+ [extracellular space] + Nickel [extracellular space] => Citrate [cytosol] + H+ [cytosol] + Nickel [cytosol]

6. Cobalt (Co+2) transport via diffusion (extracellular to cytoplasm)
   Co2+ [cytosol] <=> Co2+ [extracellular space]

7. Copper export via ATPase, EC 3.6.3.4
   ATP [cytosol] + Cu2+ [cytosol] + H2O [cytosol] => ADP [cytosol] + H+ [cytosol] + Phosphate [cytosol] + Cu2+ [extracellular space]
   Genes: WP_045096208.1 or WP_045097752.1

8. D-alanine transport via proton symport
   D-Alanine [extracellular space] + H+ [extracellular space] <=> D-Alanine [cytosol] + H+ [cytosol]
   Genes: WP_045095836.1

9. D-serine transport via proton symport
   H+ [extracellular space] + D-Serine [extracellular space] <=> H+ [cytosol] + D-Serine [cytosol]
   Genes: WP_045095836.1

10. Iron (II) transport via ABC system
   ATP [cytosol] + H2O [cytosol] + Fe2+ [extracellular space] => ADP [cytosol] + Fe2+ [cytosol] + H+ [cytosol] + Phosphate [cytosol]
   Genes: WP_045094680.1 or (WP_045096111.1 and WP_084602237.1)

11. Iron (III) transport via ABC system, EC 3.6.3.30
   ATP [cytosol] + H2O [cytosol] + Fe3+ [extracellular space] => ADP [cytosol] + Fe3+ [cytosol] + H+ [cytosol] + Phosphate [cytosol]
   Genes: WP_045096111.1 and WP_084602237.1

12. D galactose transport in via proton symport
   D-Galactose [extracellular space] + H+ [extracellular space] => D-Galactose [cytosol] + H+ [cytosol]
   Genes: WP_084602136.1

13. D-galacturonate transport via proton symport, reversible
   D-Galacturonate [extracellular space] + H+ [extracellular space] <=> D-Galacturonate [cytosol] + H+ [cytosol]
   Genes: WP_045094696.1

14. D-glucuronate transport via proton symport, reversible
   D-Glucuronate [extracellular space] + H+ [extracellular space] <=> D-Glucuronate [cytosol] + H+ [cytosol]
   Genes: WP_045094696.1

15. L glutamate transport via proton symport  reversible
   L-Glutamate [extracellular space] + H+ [extracellular space] <=> L-Glutamate [cytosol] + H+ [cytosol]
   Genes: WP_045095149.1

16. Na+/glutamate symport
   L-Glutamate [extracellular space] + Sodium [extracellular space] => L-Glutamate [cytosol] + Sodium [cytosol]
   Genes: WP_045095149.1

17. Glycerol 3 phosphate transport in via proton symport
   Glycerol 3-phosphate [extracellular space] + H+ [extracellular space] => Glycerol 3-phosphate [cytosol] + H+ [cytosol]
   Genes: WP_045097675.1

18. Glycine betaine transport via proton symport, reversible
   Glycine betaine [extracellular space] + H+ [extracellular space] <=> Glycine betaine [cytosol] + H+ [cytosol]

19. Sn-Glycerol 3-phosphate transport via ABC system, EC 3.6.3.20
   ATP [cytosol] + H2O [cytosol] + Glycerol 3-phosphate [extracellular space] => ADP [cytosol] + Glycerol 3-phosphate [cytosol] + H+ [cytosol] + Phosphate [cytosol]
   Genes: WP_045095711.1 and WP_045095712.1 and WP_045095713.1 and WP_084602179.1

20. Hexadecanoate transport via proton symport
   H+ [periplasm] + Hexadecanoate (n-C16:0) [periplasm] => H+ [cytosol] + Hexadecanoate (n-C16:0) [cytosol]
   Genes: WP_045094888.1 or WP_045095860.1

21. L histidine reversible transport via proton symport
   H+ [extracellular space] + L-Histidine [extracellular space] <=> H+ [cytosol] + L-Histidine [cytosol]
   Genes: WP_045095818.1

22. Inositol transport in via proton symport
   H+ [extracellular space] + Myo-Inositol [extracellular space] <=> H+ [cytosol] + Myo-Inositol [cytosol]
   Genes: WP_084602136.1

23. Potassium ABC transporter, EC 3.6.3.12
   ATP [cytosol] + H2O [cytosol] + Potassium [extracellular space] => ADP [cytosol] + H+ [cytosol] + Potassium [cytosol] + Phosphate [cytosol]
   Genes: WP_045096511.1 and WP_045096512.1 and WP_045096513.1

24. L-methionine transport via ABC system
   ATP [cytosol] + H2O [cytosol] + L-Methionine [extracellular space] => ADP [cytosol] + H+ [cytosol] + L-Methionine [cytosol] + Phosphate [cytosol]
   Genes: WP_045095887.1 and WP_045095888.1 and WP_052673913.1

25. Magnesium transport via ABC system, EC 3.6.3.2
   ATP [cytosol] + H2O [cytosol] + Magnesium [extracellular space] => ADP [cytosol] + H+ [cytosol] + Magnesium [cytosol] + Phosphate [cytosol]
   Genes: WP_045096671.1

26. Nitrate transport in via proton symport
   H+ [extracellular space] + Nitrate [extracellular space] => H+ [cytosol] + Nitrate [cytosol]
   Genes: WP_045097129.1

27. O-antigen unit (O5) translocase
   H+ [periplasm] + Undecaprenyl diphosphate galactose-rhamnose-mannose-abequose-acetyl [cytosol] => H+ [cytosol] + Undecaprenyl diphosphate galactose-rhamnose-mannose-abequose-acetyl [periplasm]

28. O-antigen unit (O5) translocase
   Undecaprenyl diphosphate galactose-rhamnose-mannose-abequose-acetyl [periplasm] => Undecaprenyl diphosphate galactose-rhamnose-mannose-abequose-acetyl [extracellular space]

29. Octadecanoate transport via proton symport
   H+ [periplasm] + Octadecanoate (n-C18:0) [periplasm] => H+ [cytosol] + Octadecanoate (n-C18:0) [cytosol]
   Genes: WP_045095900.1

30. Octadecenoate transport via proton symport
   H+ [periplasm] + Octadecenoate (n-C18:1) [periplasm] => H+ [cytosol] + Octadecenoate (n-C18:1) [cytosol]
   Genes: WP_045095900.1

31. Pdima translocase
   Phthiocerol dimycocerosate A (Mtb) [cytosol] => Phthiocerol dimycocerosate A (Mtb) [extracellular space]

32. L serine reversible transport via proton symport
   H+ [extracellular space] + L-Serine [extracellular space] <=> H+ [cytosol] + L-Serine [cytosol]
   Genes: WP_045096154.1

33. Sulfate transport in via proton symport
   H+ [extracellular space] + Sulfate [extracellular space] => H+ [cytosol] + Sulfate [cytosol]
   Genes: WP_045094981.1

34. Spermidine transport via ABC system, EC 3.6.3.31
   ATP [cytosol] + H2O [cytosol] + Spermidine [extracellular space] => ADP [cytosol] + H+ [cytosol] + Phosphate [cytosol] + Spermidine [cytosol]

35. Sulfur diffusion
   Sulfur [extracellular space] <=> Sulfur [cytosol]
   Genes: none (spontaneous)

36. Trehalose transport via PEP:Pyr PTS, EC 2.7.1.69
   Phosphoenolpyruvate [cytosol] + Trehalose [extracellular space] => Pyruvate [cytosol] + Alpha,alpha'-Trehalose 6-phosphate [cytosol]

37. L tyrosine reversible transport via proton symport
   H+ [extracellular space] + L-Tyrosine [extracellular space] <=> H+ [cytosol] + L-Tyrosine [cytosol]
   Genes: WP_045096789.1

38. Zinc transport out via antiport
   Zinc [cytosol] + H+ [extracellular space] + Potassium [extracellular space] => H+ [cytosol] + Potassium [cytosol] + Zinc [extracellular space]
   Genes: WP_045097857.1

39. Zinc transport via ABC system, EC 3.6.3.5
   ATP [cytosol] + H2O [cytosol] + Zinc [extracellular space] => ADP [cytosol] + H+ [cytosol] + Phosphate [cytosol] + Zinc [cytosol]